Polypeptide chain elongation in Desulfobacula phenolica

Class: Protein biosynthesis. Proteins placed by automatic annotation (unreviewed entries).

Other members. Genes: efp (SAMN04487931_101366, A0A1H2DPC6)
